# Flagellar assembly - Acinetobacter piscicola
KEGG pathway apis02040
Organism: Acinetobacter piscicola (Prokaryotes > Bacteria > other Gammaproteobacteria > Acinetobacter)
The steps and any description are KEGG's general ones. This genome's genes are matched to them by orthology.
Only part of this genome's gene assignments is listed here.
Class: Cellular Processes > Cell motility

## Genes
- rpoD (ACDW34_04925): RNA polymerase primary sigma factor [K03086]
